Organism: Thiorhodovibrio frisius. Proteins placed by automatic annotation (unreviewed entries).

Member. Genes: Thi970DRAFT_04187 (H8Z5D7)
  C-terminal L-cysteinyl-[HypE protein] + carbamoyl phosphate + ATP + H2O = C-terminal S-carboxamide-L-cysteinyl-[HypE protein] + AMP + phosphate + diphosphate + H(+) [RHEA:55636]

Pathway: [NiFe] hydrogenase maturation (protein modification) in Thiorhodovibrio frisius.
